# Carbon fixation in photosynthetic organisms - Dickeya ananatis
KEGG pathway dad00710
Organism: Dickeya ananatis (Prokaryotes > Bacteria > Enterobacteria > Dickeya)
Derived from the reference map by orthology, which does not show that the pathway is active here.
Only part of this genome's gene assignments is listed here.
Class: Metabolism > Energy metabolism

CAM (Crassulacean acid metabolism), dark (module M00168, complete in this genome)
(1) Phosphoenolpyruvate + CO2 => Oxaloacetate. Orthophosphate + Oxaloacetate <=> H2O + Phosphoenolpyruvate + CO2 (R00345, EC 4.1.1.31). Catalysed by phosphoenolpyruvate carboxylase: ppc (V6C41_08055).
(2) Oxaloacetate => (S)-Malate. (S)-Malate + NAD+ <=> Oxaloacetate + NADH + H+ (R00342, EC 1.1.1.37). Catalysed by malate dehydrogenase: mdh (V6C41_11200).

Reductive pentose phosphate cycle (Calvin cycle) (module M00165, partly present)
(1) CO2 + D-Ribulose 1,5-bisphosphate => 3-Phospho-D-glycerate. Reaction R00024.
(2) 3-Phospho-D-glycerate => 3-Phospho-D-glyceroyl phosphate. ATP + 3-Phospho-D-glycerate <=> ADP + 3-Phospho-D-glyceroyl phosphate (R01512, EC 2.7.2.3). Catalysed by phosphoglycerate kinase: pgk (V6C41_05095).
(3) 3-Phospho-D-glyceroyl phosphate => D-Glyceraldehyde 3-phosphate. D-Glyceraldehyde 3-phosphate + Orthophosphate + NAD+ <=> 3-Phospho-D-glyceroyl phosphate + NADH + H+ (R01061, EC 1.2.1.12). Catalysed by glyceraldehyde 3-phosphate dehydrogenase (phosphorylating): gapA (V6C41_18095).
(4) D-Glyceraldehyde 3-phosphate <=> Glycerone phosphate (R01015, EC 5.3.1.1). Catalysed by triosephosphate isomerase (TIM): tpiA (V6C41_06950).
(5) D-Glyceraldehyde 3-phosphate + Glycerone phosphate => D-Fructose 1,6-bisphosphate. D-Fructose 1,6-bisphosphate <=> Glycerone phosphate + D-Glyceraldehyde 3-phosphate (R01068, EC 4.1.2.13). Catalysed by fructose-bisphosphate aldolase, class II: fbaA (V6C41_05090).
(6) D-Fructose 1,6-bisphosphate => D-Fructose 6-phosphate. D-Fructose 1,6-bisphosphate + H2O <=> D-Fructose 6-phosphate + Orthophosphate (R00762, EC 3.1.3.11). Catalysed by fructose-1,6-bisphosphatase II: glpX (V6C41_06930); fructose-1,6-bisphosphatase I: fbp (V6C41_05155).
(7) D-Fructose 6-phosphate + D-Glyceraldehyde 3-phosphate <=> D-Erythrose 4-phosphate + D-Xylulose 5-phosphate (R01067, EC 2.2.1.1). Catalysed by transketolase: tkt (V6C41_05105), V6C41_10440.
(8) D-Erythrose 4-phosphate + Glycerone phosphate => Sedoheptulose 1,7-bisphosphate. Sedoheptulose 1,7-bisphosphate <=> Glycerone phosphate + D-Erythrose 4-phosphate (R01829, EC 4.1.2.13). Catalysed by fructose-bisphosphate aldolase, class II: fbaA.
(9) From the product of step 7: D-Erythrose 4-phosphate + D-Fructose 6-phosphate => Sedoheptulose 7-phosphate + D-Glyceraldehyde 3-phosphate. Sedoheptulose 7-phosphate + D-Glyceraldehyde 3-phosphate <=> D-Erythrose 4-phosphate + D-Fructose 6-phosphate (R08575, EC 2.2.1.2). Catalysed by transaldolase: tal (V6C41_04975), tal (V6C41_11985).
(10) From the product of step 8: Sedoheptulose 1,7-bisphosphate => Sedoheptulose 7-phosphate. Reaction R01845.
(11) Sedoheptulose 7-phosphate + D-Glyceraldehyde 3-phosphate <=> D-Ribose 5-phosphate + D-Xylulose 5-phosphate (R01641, EC 2.2.1.1). Catalysed by transketolase: tkt, V6C41_10440.
(12) D-Ribose 5-phosphate <=> D-Ribulose 5-phosphate (R01056, EC 5.3.1.6). Catalysed by ribose 5-phosphate isomerase A: rpiA (V6C41_05065).
(13) From the product of step 11: D-Xylulose 5-phosphate => D-Ribulose 5-phosphate. D-Ribulose 5-phosphate <=> D-Xylulose 5-phosphate (R01529, EC 5.1.3.1). Catalysed by ribulose-phosphate 3-epimerase: rpe (V6C41_06145).
(14) D-Ribulose 5-phosphate => D-Ribulose 1,5-bisphosphate. ATP + D-Ribulose 5-phosphate <=> ADP + D-Ribulose 1,5-bisphosphate (R01523, EC 2.7.1.19). Catalysed by phosphoribulokinase: V6C41_06025.

Further reactions
Oxaloacetate => Phosphoenolpyruvate. ATP + Oxaloacetate <=> ADP + Phosphoenolpyruvate + CO2 (R00341, EC 4.1.1.49). Catalysed by phosphoenolpyruvate carboxykinase (ATP): pckA (V6C41_06225).
(S)-Malate <=> Pyruvate + CO2. (S)-Malate + NADP+ <=> Pyruvate + CO2 + NADPH + H+ (R00216, EC 1.1.1.40). Catalysed by malate dehydrogenase (oxaloacetate-decarboxylating)(NADP+): maeB (V6C41_11990).

Modules complete in this genome
CAM (Crassulacean acid metabolism), dark (M00168)
